purine deoxyribonucleosides salvage

Organism: Synechococcus elongatus PCC 7942
Source: SynelCyc 26.5
This pathway was predicted computationally in this organism.

Steps:
1. 2'-deoxyadenosine + ATP => H+ + dAMP + ADP (EC 2.7.1.74, 2.7.1.76, 2.7.1.145; DEOXYADENOSINE-KINASE-RXN)
   no enzyme is linked to this step in the database
2. ATP + dAMP => ADP + dADP (EC 2.7.4.13, 2.7.4.11; DEOXYADENYLATE-KINASE-RXN)
   no enzyme is linked to this step in the database
3. dADP + ATP => dATP + ADP (EC 2.7.4.6; DADPKIN-RXN)
   enzyme: Nucleoside-diphosphate kinase, encoded by ndk (SYNPCC7942_2497); located in cytosol
4. 2'-deoxyguanosine + ATP => H+ + dGMP + ADP (EC 2.7.1.74, 2.7.1.113, 2.7.1.145; DEOXYGUANOSINE-KINASE-RXN)
   no enzyme is linked to this step in the database
5. ATP + dGMP => ADP + dGDP (EC 2.7.4.13, 2.7.4.12; GMKALT-RXN)
   enzyme: Guanylate kinase, encoded by gmk (SYNPCC7942_1191); located in cytosol
6. dGDP + ATP => dGTP + ADP (EC 2.7.4.6; DGDPKIN-RXN)
   enzyme: Nucleoside-diphosphate kinase, encoded by ndk (SYNPCC7942_2497); located in cytosol

Genes (2): ndk, gmk

Identifier: PWY-7224
Pathway class: Metabolic Clusters; Purine Nucleotide Salvage
Linked pathways: 2'-deoxyadenosine -> salvage; 2'-deoxyguanosine -> salvage
Evidence: computational
